Bipolaris sorokiniana Step 82 post secure gene annotations (JorgeAEP/JorgeEspejel_MasterThesis): Biosynthesis of various nucleotide sugars
Organism: Bipolaris sorokiniana
10 reactions and 10 genes.

1. NADH:ferricytochrome-b5 oxidoreductase, EC 1.6.2.2
   NADH + 2 Ferricytochrome b5 -> NAD+ + H+ + 2 Ferrocytochrome b5  (cytosol)
   Genes: COCSADRAFT_37445 or COCSADRAFT_90541 or COCSADRAFT_151944
   Rhea 46683; KEGG R00100; MetaNetX MNXR146847
   Note: Included by getKEGGModelForOrganism (using HMMs)

2. UTP:alpha-D-glucose-1-phosphate uridylyltransferase, EC 2.7.7.9, 2.7.7.64
   UTP + D-Glucose 1-phosphate <-> Diphosphate + UDP-glucose  (cytosol)
   Genes: COCSADRAFT_36632
   Rhea 19892; KEGG R00289; MetaNetX MNXR152166
   Note: Included by getKEGGModelForOrganism (using HMMs)

3. UDP-glucose 4,6-hydro-lyase (UDP-4-dehydro-6-deoxy-D-glucose-forming), EC 4.2.1.76
   UDP-glucose <-> H2O + UDP-4-dehydro-6-deoxy-D-glucose  (cytosol)
   Genes: COCSADRAFT_119751
   Rhea 21503; KEGG R00293; MetaNetX MNXR152275
   Note: Included by getKEGGModelForOrganism (using HMMs)

4. UTP:N-acetyl-alpha-D-glucosamine-1-phosphate uridylyltransferase, EC 2.7.7.23
   UTP + N-Acetyl-alpha-D-glucosamine 1-phosphate <-> Diphosphate + UDP-N-acetyl-alpha-D-glucosamine  (cytosol)
   Genes: COCSADRAFT_203477
   Rhea 13512; KEGG R00416; MetaNetX MNXR106519
   Note: Included by getKEGGModelForOrganism (using HMMs)

5. GTP:alpha-D-mannose-1-phosphate guanylyltransferase, EC 2.7.7.13
   GTP + D-Mannose 1-phosphate <-> Diphosphate + GDP-mannose  (cytosol)
   Genes: COCSADRAFT_167379 or COCSADRAFT_196126
   Rhea 15232; KEGG R00885; MetaNetX MNXR145509
   Note: Included by getKEGGModelForOrganism (using HMMs)

6. D-arabinose-5-phosphate aldose-ketose-isomerase, EC 5.3.1.13
   D-Arabinose 5-phosphate <-> D-Ribulose 5-phosphate  (cytosol)
   Genes: COCSADRAFT_89746
   Rhea 23107; KEGG R01530; MetaNetX MNXR95132
   Note: Included by getKEGGModelForOrganism (using HMMs)

7. dTDPglucose 4,6-hydro-lyase, EC 4.2.1.46
   dTDP-glucose <-> H2O + dTDP-4-oxo-6-deoxy-D-glucose  (cytosol)
   Genes: COCSADRAFT_119751
   Rhea 17224; KEGG R06513; MetaNetX MNXR133780
   Note: Included by getKEGGModelForOrganism (using HMMs)

8. dTDP-4-dehydro-6-deoxy-alpha-D-glucopyranose:dTDP-3-dehydro-6-deoxy-alpha-D-galactopyranose isomerase, EC 5.3.2.3
   dTDP-4-oxo-6-deoxy-D-glucose <-> dTDP-3-dehydro-6-deoxy-alpha-D-galactopyranose  (cytosol)
   Genes: COCSADRAFT_37040
   Rhea 31838; KEGG R09904; MetaNetX MNXR113301
   Note: Included by getKEGGModelForOrganism (using HMMs)

9. dTDP-3-amino-3,6-dideoxy-alpha-D-galactopyranose:2-oxoglutarate aminotransferase, EC 2.6.1.90
   2-Oxoglutarate + dTDP-3-amino-3,6-dideoxy-alpha-D-galactopyranose <-> L-Glutamate + dTDP-3-dehydro-6-deoxy-alpha-D-galactopyranose  (cytosol)
   Genes: COCSADRAFT_37040
   Rhea 31622; KEGG R09824; MetaNetX MNXR113227
   Note: Included by getKEGGModelForOrganism (using HMMs)

10. acetyl-CoA:dTDP-3-amino-3,6-dideoxy-alpha-D-galactopyranose 3-N-acetyltransferase, EC 2.3.1.197
   Acetyl-CoA + dTDP-3-amino-3,6-dideoxy-alpha-D-galactopyranose <-> CoA + dTDP-3-acetamido-3,6-dideoxy-alpha-D-galactopyranose  (cytosol)
   Genes: COCSADRAFT_37040
   Rhea 32098; KEGG R09873; MetaNetX MNXR113273
   Note: Included by getKEGGModelForOrganism (using HMMs)

Genes: COCSADRAFT_37445, COCSADRAFT_90541, COCSADRAFT_151944, COCSADRAFT_36632, COCSADRAFT_119751, COCSADRAFT_203477, COCSADRAFT_167379, COCSADRAFT_196126, COCSADRAFT_89746, COCSADRAFT_37040